Organism: Nitrogeniibacter mangrovi. Proteins placed by automatic annotation (unreviewed entries).

Sub-pathway: L-homoserine from L-aspartate
Step 1 of 3: aspartate kinase (EC 2.7.2.4). Genes: G3580_10790 (A0A6C1B3W8)
  L-aspartate + ATP = 4-phospho-L-aspartate + ADP [RHEA:23776]
Step 2 of 3: aspartate-semialdehyde dehydrogenase (EC 1.2.1.11). Genes: asd (G3580_11405, A0A6C1B8L1)
  L-aspartate 4-semialdehyde + phosphate + NADP(+) = 4-phospho-L-aspartate + NADPH + H(+) [RHEA:24284]

Sub-pathway: O-succinyl-L-homoserine from L-homoserine
Step 1 of 1: homoserine O-succinyltransferase (EC 2.3.1.46). Genes: metXS (G3580_18410, A0A6C1BAW0)
  L-homoserine + succinyl-CoA = O-succinyl-L-homoserine + CoA [RHEA:22008]

Sub-pathway: L-homocysteine from O-succinyl-L-homoserine
Step 1 of 1. Genes: metZ (G3580_11345, A0A6C1BAB8)
  O-succinyl-L-homoserine + hydrogen sulfide = L-homocysteine + succinate [RHEA:27826]

Sub-pathway: L-methionine from L-homocysteine (MetH route)
Step 1 of 1: methionine synthase (EC 2.1.1.13). Genes: metH (G3580_17730, A0A6C1B7F6)
  (6S)-5-methyl-5,6,7,8-tetrahydrofolate + L-homocysteine = (6S)-5,6,7,8-tetrahydrofolate + L-methionine [RHEA:11172]

Pathway: L-methionine biosynthesis via de novo pathway (amino-acid biosynthesis) in Nitrogeniibacter mangrovi.
